# Vesicle trafficking > post-Golgi trafficking > vesicle tethering > HOPS/CORVET tethering complexes > HOPS-specific component VPS41/VAM2

Organism: Brassica rapa
Source: MapMan bin assignment (PLAZA 5.0)

Genes assigned to this bin (1):
- BraA06t23732Z

Identifier: 22.3.4.9.6
Parent bin: Vesicle trafficking > post-Golgi trafficking > vesicle tethering > HOPS/CORVET tethering complexes
